Isoprenoid biosynthesis in Oligella urethralis FDAARGOS 329

Genome GCF_002984485.1 (Betaproteobacteria); 10 of 18 orthologous groups present.

- GpsA, Glycerol-3-phosphate dehydrogenase (COG0240; EC 1.1.1.94): CEQ07_RS01550 (WP_048766841.1, 361 aa)
- Idi, Isopentenyldiphosphate isomerase (COG1443; EC 5.3.3.2): CEQ07_RS10470 (WP_105885787.1, 271 aa)
- LldD, Isopentenyl-diphosphate delta-isomerase (COG1304; EC 5.3.3.2): CEQ07_RS06155 (WP_105885388.1, 390 aa), CEQ07_RS08650 (WP_105885613.1, 367 aa), CEQ07_RS11760 (WP_105885895.1, 378 aa)
- Dxr, 1-deoxy-D-xylulose 5-phosphate reductoisomerase (COG0743; EC 1.1.1.267): CEQ07_RS05920 (WP_105885941.1, 392 aa)
- IspA, Geranylgeranyl pyrophosphate synthase (COG0142; EC 2.5.1.10): CEQ07_RS00920 (WP_105884942.1, 326 aa), CEQ07_RS06975 (WP_036560245.1, 305 aa)
- IspD, 2-C-methyl-D-erythritol 4-phosphate cytidylyltransferase (COG1211; EC 2.7.7.60): CEQ07_RS06385 (WP_105885410.1, 244 aa)
- IspE, 4-diphosphocytidyl-2-C-methyl-D-erythritol 2-phosphate synthase (COG1947; EC 2.7.1.148): CEQ07_RS09675 (WP_225792208.1, 305 aa)
- IspF, 2-C-methyl-D-erythritol 2,4-cyclodiphosphate synthase (COG0245; EC 4.6.1.12): CEQ07_RS06380 (WP_105885409.1, 159 aa)
- IspG, 4-hydroxy-3-methylbut-2-enyl diphosphate synthase IspG/GcpE (COG0821; EC 1.17.7.1;EC 1.17.7.3): CEQ07_RS04830 (WP_048768269.1, 425 aa)
- IspH, 4-Hydroxy-3-methylbut-2-enyl diphosphate reductase IspH (COG0761; EC 1.17.7.4): CEQ07_RS08760 (WP_105885622.1, 316 aa)
Not found in this genome: GlpA (COG0578), DAK1 (COG2376), GldA (COG0371), PksG (COG3425), HMG1 (COG1257), ERG12 (COG1577), ERG8 (COG3890), MVD1 (COG3407)
